MapMan bin: Coenzyme metabolism > iron-sulfur cluster assembly machinery > cytosolic CIA system > transfer phase > assembly factor (NAR1)
Species: Marchantia polymorpha
Database: MapMan bin assignment (PLAZA 5.0)
Identifier: 7.11.3.2.4
Parent bin: Coenzyme metabolism > iron-sulfur cluster assembly machinery > cytosolic CIA system > transfer phase

Genes assigned to this bin (1):
- Mapoly0020s0065
